Organism: Mastacembelus armatus. Proteins placed by automatic annotation (unreviewed entries).

Sub-pathway: hypotaurine from L-cysteine
Step 1 of 2: cysteine dioxygenase (EC 1.13.11.20). Genes: ENSMAMG00000018788.2 (A0A3Q3MSZ0)
  L-cysteine + O2 = 3-sulfino-L-alanine + H(+) [RHEA:20441]

Pathway: taurine biosynthesis (organosulfur biosynthesis) in Mastacembelus armatus.
